Glycerophospholipid metabolism in Photorhabdus thracensis

Class: Membrane lipid metabolism. Proteins placed by automatic annotation (unreviewed entries).

Member: glycerol-3-phosphate dehydrogenase [NAD(P)(+)] (EC 1.1.1.94); glycerol-3-phosphate dehydrogenase (NAD(+)) (EC 1.1.1.8). Genes: gpsA (VY86_07715, A0A0F7LN36)
  sn-glycerol 3-phosphate + NAD(+) = dihydroxyacetone phosphate + NADH + H(+) [RHEA:11092]
  sn-glycerol 3-phosphate + NADP(+) = dihydroxyacetone phosphate + NADPH + H(+) [RHEA:11096]
